Organism: Faecalibacillus intestinalis 14EGH31, genome GCF_015097455.1 (Erysipelotrichia); 11 of 11 orthologous groups of one pathway present.

- IlvA, Threonine deaminase (COG1171; EC 4.3.1.19): Fi14EGH31_RS12845 (WP_107030096.1, 400 aa)
  L-threonine = 2-oxobutanoate + NH4(+)
- IlvB, Acetolactate synthase large subunit (COG0028; EC 2.2.1.6): Fi14EGH31_RS02415 (WP_200765102.1, 559 aa)
  2 pyruvate + H(+) = (2S)-2-acetolactate + CO2
- IlvH, Acetolactate synthase small subunit (COG0440; EC 2.2.1.6): Fi14EGH31_RS02385 (WP_048925154.1, 162 aa)
  2 pyruvate + H(+) = (2S)-2-acetolactate + CO2
- IlvC, Ketol-acid reductoisomerase (COG0059; EC 1.1.1.86): Fi14EGH31_RS01040 (WP_107030163.1, 338 aa), Fi14EGH31_RS02390 (WP_117872372.1, 338 aa)
  (1) (2R)-2,3-dihydroxy-3-methylbutanoate + NADP(+) = (2S)-2-acetolactate + NADPH + H(+). (2) (2R,3R)-2,3-dihydroxy-3-methylpentanoate + NADP(+) = (S)-2-ethyl-2-hydroxy-3-oxobutanoate + NADPH + H(+)
- IlvD, Dihydroxyacid dehydratase (COG0129; EC 4.2.1.9): Fi14EGH31_RS02410 (WP_118473887.1, 559 aa)
  (2R)-2,3-dihydroxy-3-methylbutanoate = 3-methyl-2-oxobutanoate + H2O
- LeuA, Isopropylmalate synthase (COG0119; EC 2.3.3.13): Fi14EGH31_RS02380 (WP_117852043.1, 558 aa)
  3-methyl-2-oxobutanoate + acetyl-CoA + H2O = (2S)-2-isopropylmalate + CoA + H(+)
- LeuC, 3-isopropylmalate dehydratase large subunit (COG0065; EC 4.2.1.33): Fi14EGH31_RS02395 (WP_118632845.1, 424 aa)
  (2R,3S)-3-isopropylmalate = (2S)-2-isopropylmalate
- LeuD, 3-isopropylmalate dehydratase small subunit (COG0066; EC 4.2.1.33): Fi14EGH31_RS02400 (WP_107030302.1, 158 aa)
  (2R,3S)-3-isopropylmalate = (2S)-2-isopropylmalate
- IlvE, Branched-chain amino acid aminotransferase (COG0115; EC 2.6.1.42): Fi14EGH31_RS07645 (WP_107029420.1, 342 aa)
  L-leucine + 2-oxoglutarate = 4-methyl-2-oxopentanoate + L-glutamate
- AspB, Alanine aminotransferase (COG0436; EC 2.6.1.2): Fi14EGH31_RS06505 (WP_022001748.1, 370 aa), Fi14EGH31_RS08590 (WP_022001709.1, 396 aa), Fi14EGH31_RS13430 (WP_200764938.1, 389 aa), Fi14EGH31_RS14910 (WP_117809815.1, 399 aa)
  L-alanine + 2-oxoglutarate = pyruvate + L-glutamate
- TyrB, Aromatic amino acid transferase (COG1448; EC 2.6.1.57): Fi14EGH31_RS09665 (WP_234697773.1, 413 aa)
  an aromatic L-alpha-amino acid + 2-oxoglutarate = an aromatic oxo-acid + L-glutamate

Pathway or system: Isoleucine, leucine, valine biosynthesis.
